One subsystem of Path2Models BMID000000142066, a genome-scale metabolic model of Naumovozyma dairenensis (strain ATCC 10597 / BCRC 20456 / CBS 421 / NBRC 0211 / NRRL Y-12639): 13 reactions and 5 genes.
The model assigns no subsystems; reactions are grouped by the KEGG pathway of their KEGG reaction, so a group may be only a fragment of its pathway. Arrows are two-way because the pipeline did not curate directions.

1. Pyridoxamine-5'-phosphate:oxygen oxidoreductase (deaminating), EC 1.4.3.5
   H2O + pyridoxamine 5'-phosphate(1-) + dioxygen ⇌ NH4(+) + pyridoxal 5'-phosphate + hydrogen peroxide  (intracellular)
   Genes: PDX3

2. Pyridoxamine:oxygen oxidoreductase (deaminating), EC 1.4.3.5
   H2O + dioxygen + pyridoxaminium(1+) ⇌ NH4(+) + hydrogen peroxide + pyridoxal  (intracellular)
   Genes: PDX3

3. ATP:pyridoxal 5'-phosphotransferase, EC 2.7.1.35
   H(+) + pyridoxal 5'-phosphate + ADP ⇌ ATP + pyridoxal  (intracellular)
   Genes: BUD16 or BUD17

4. Pyridoxine:oxygen oxidoreductase (deaminating), EC 1.1.3.12, 1.4.3.5
   dioxygen + pyridoxine ⇌ hydrogen peroxide + pyridoxal  (intracellular)
   Genes: PDX3

5. Pyridoxine:NADP+ 4-oxidoreductase, EC 1.1.1.65
   H(+) + pyridoxal + NADPH ⇌ pyridoxine + NADP(+)  (intracellular)
   Genes: PDX3

6. ATP:pyridoxine 5'-phosphotransferase, EC 2.7.1.-, 2.7.1.35
   H(+) + pyridoxine 5'-phosphate(2-) + ADP ⇌ ATP + pyridoxine  (intracellular)
   Genes: BUD16 or BUD17

7. pyridoxine-5'-phosphate phosphohydrolase, EC 3.1.3.74
   H2O + pyridoxine 5'-phosphate(2-) ⇌ pyridoxine + phosphate  (intracellular)
   Genes: BUD16 or BUD17

8. pyridoxal-5'-phosphate phosphohydrolase, EC 3.1.3.74
   pyridoxal + phosphate ⇌ pyridoxal 5'-phosphate + H2O  (intracellular)
   Genes: BUD16 or BUD17

9. Pyridoxine 5-phosphate:oxygen oxidoreductase, EC 1.4.3.5
   dioxygen + pyridoxine 5'-phosphate(2-) ⇌ pyridoxal 5'-phosphate + hydrogen peroxide  (intracellular)
   Genes: PDX3

10. ATP:pyridoxal 5'-phosphotransferase, EC 2.7.1.35
   H(+) + pyridoxamine 5'-phosphate(1-) + ADP ⇌ ATP + pyridoxaminium(1+)  (intracellular)
   Genes: BUD16 or BUD17

11. pyridoxamine-5'-phosphate phosphohydrolase, EC 3.1.3.74
   H2O + pyridoxamine 5'-phosphate(1-) ⇌ pyridoxaminium(1+) + phosphate  (intracellular)
   Genes: BUD16 or BUD17

12. O-Phospho-4-hydroxy-L-threonine phospho-lyase (adding water), EC 4.2.3.1
   H2O + 4-(phosphonooxy)-L-threonine ⇌ 4-hydroxy-L-threonine + phosphate  (intracellular)
   Genes: THR4

13. O-Phospho-4-hydroxy-L-threonine:2-oxoglutarate aminotransferase, EC 2.6.1.52
   2-oxoglutarate + 4-(phosphonooxy)-L-threonine ⇌ (R)-3-hydroxy-2-oxo-4-(phosphonatoooxy)butanoate + L-glutamate  (intracellular)
   Genes: SER1

Subsystem: Vitamin B6 metabolism